Pathway: RNA polymerase - Bacillus pumilus SAFR-032
KEGG pathway bpu03020
Organism: Bacillus pumilus SAFR-032 (Prokaryotes > Bacteria > Bacilli > Bacillus)
Genes are placed on KEGG's reference pathway by orthology. The organism may not use every step.
Class: Genetic Information Processing > Transcription

Genes:
* BPUM_0093: DNA-directed RNA polymerase subunit beta [K03043; EC 2.7.7.6]
* BPUM_0094: DNA-directed RNA polymerase subunit beta' [K03046; EC 2.7.7.6]
* BPUM_0130: DNA-directed RNA polymerase subunit alpha [K03040; EC 2.7.7.6]
* BPUM_1468: DNA-directed RNA polymerase subunit omega [K03060; EC 2.7.7.6]
* BPUM_3361: DNA-directed RNA polymerase subunit delta [K03048]
